# Nutrient uptake > metal homeostasis > iron > chelation-based strategy uptake

Organism: Oryza alta
Source: MapMan bin assignment (PLAZA 5.0)

Nutrient uptake > metal homeostasis > iron > chelation-based strategy uptake > phytosiderophore biosynthesis (14):
- GWHGAZTO018938
- GWHGAZTO022989
- GWHGAZTO023653
- GWHGAZTO023654
- GWHGAZTO038079
- GWHGAZTO042221
- GWHGAZTO064439
- GWHGAZTO070567
- GWHGAZTO073834
- GWHGAZTO073835
- GWHGAZTO073836
- GWHGAZTO081314
- GWHGAZTO089887
- GWHGAZTO093155

Nutrient uptake > metal homeostasis > iron > chelation-based strategy uptake > ferric cation-chelator transporter (YSL) (37):
- GWHGAZTO005777
- GWHGAZTO016263
- GWHGAZTO016264
- GWHGAZTO019653
- GWHGAZTO019799
- GWHGAZTO019802
- GWHGAZTO029249
- GWHGAZTO029256
- GWHGAZTO030559
- GWHGAZTO030560
- GWHGAZTO030561
- GWHGAZTO030717
- GWHGAZTO030720
- GWHGAZTO031366
- GWHGAZTO032080
- GWHGAZTO033558
- GWHGAZTO040406
- GWHGAZTO046064
- GWHGAZTO047582
- GWHGAZTO054118
- GWHGAZTO058112
- GWHGAZTO068014
- GWHGAZTO068015
- GWHGAZTO071322
- GWHGAZTO071461
- GWHGAZTO071463
- GWHGAZTO078940
- GWHGAZTO078942
- GWHGAZTO080212
- GWHGAZTO080213
- GWHGAZTO080216
- GWHGAZTO080362
- GWHGAZTO080367
- GWHGAZTO081056
- GWHGAZTO082571
- GWHGAZTO082572
- GWHGAZTO094245

Identifier: 25.4.2.2
Parent bin: Nutrient uptake > metal homeostasis > iron
Child terms with annotated genes: Nutrient uptake > metal homeostasis > iron > chelation-based strategy uptake > phytosiderophore biosynthesis (14); Nutrient uptake > metal homeostasis > iron > chelation-based strategy uptake > ferric cation-chelator transporter (YSL) (37)
